Aminoacyl-tRNA biosynthesis - Conexivisphaera calida
KEGG pathway ccai00970
Organism: Conexivisphaera calida (Prokaryotes > Archaea > Nitrososphaerota > Conexivisphaera)
Projected from a reference pathway through KEGG orthologs, so not all of it need apply to this organism.
Class: Genetic Information Processing > Translation

Reactions:
  L-Asparaginyl-tRNA(Asn) => L-Aspartyl-tRNA(Asn). L-Asparaginyl-tRNA(Asn) + L-Glutamate + Orthophosphate + ADP <=> L-Aspartyl-tRNA(Asn) + L-Glutamine + ATP + H2O (R04212, EC 6.3.5.6). Catalysed by aspartyl-tRNA(Asn)/glutamyl-tRNA(Gln) amidotransferase subunit A: NAS2_0493; aspartyl-tRNA(Asn)/glutamyl-tRNA(Gln) amidotransferase subunit B: NAS2_0495; aspartyl-tRNA(Asn)/glutamyl-tRNA(Gln) amidotransferase subunit C: NAS2_0492.
  Glutaminyl-tRNA => L-Glutamyl-tRNA(Gln). Glutaminyl-tRNA + L-Glutamate + Orthophosphate + ADP <=> L-Glutamyl-tRNA(Gln) + L-Glutamine + ATP + H2O (R03905, EC 6.3.5.7). Catalysed by aspartyl-tRNA(Asn)/glutamyl-tRNA(Gln) amidotransferase subunit A: NAS2_0493; aspartyl-tRNA(Asn)/glutamyl-tRNA(Gln) amidotransferase subunit B: NAS2_0495; aspartyl-tRNA(Asn)/glutamyl-tRNA(Gln) amidotransferase subunit C: NAS2_0492.
  L-Glutamate => L-Glutamyl-tRNA(Glu). tRNA(Glu) + L-Glutamate + ATP <=> L-Glutamyl-tRNA(Glu) + Diphosphate + AMP (R05578, EC 6.1.1.17). Catalysed by glutamyl-tRNA synthetase: NAS2_0358.

Other genes on the map:
  NAS2_0142: tRNA-Ala [K14218]
  NAS2_1439: tRNA-Ala [K14218]
  NAS2_1474: tRNA-Ala [K14218]
  NAS2_0174: tRNA-Arg [K14219]
  NAS2_0175: tRNA-Arg [K14219]
  NAS2_0236: tRNA-Arg [K14219]
  NAS2_0398: tRNA-Arg [K14219]
  NAS2_1546: tRNA-Arg [K14219]
  NAS2_0224: tRNA-Asn [K14220]
  NAS2_1440: tRNA-Cys [K14222]
  NAS2_1635: tRNA-Gln [K14223]
  NAS2_1361: tRNA-Glu [K14224]
  NAS2_1632: tRNA-Glu [K14224]
  NAS2_0009: tRNA-Ala [K14225]
  NAS2_0168: tRNA-Gly [K14225]
  NAS2_1469: tRNA-Gly [K14225]
  NAS2_1598: tRNA-Gly [K14225]
  NAS2_0139: tRNA-Leu [K14228]
  NAS2_1460: tRNA-Leu [K14228]
  NAS2_1605: tRNA-Leu [K14228]
  NAS2_0082: tRNA-Lys [K14229]
  NAS2_0250: tRNA-Lys [K14229]
  NAS2_0225: tRNA-Met [K14230]
  NAS2_1461: tRNA-Met [K14230]
  NAS2_0094: tRNA-Phe [K14231]
  NAS2_0067: tRNA-Pro [K14232]
  NAS2_0096: tRNA-Pro [K14232]
  NAS2_0106: tRNA-Pro [K14232]
  NAS2_0172: tRNA-Ser [K14233]
  NAS2_0334: tRNA-Ser [K14233]
  NAS2_1606: tRNA-Ser [K14233]
  NAS2_0017: tRNA-Thr [K14234]
  NAS2_0101: tRNA-Thr [K14234]
  NAS2_0437: tRNA-Thr [K14234]
  NAS2_0007: tRNA-Val [K14237]
  NAS2_1302: tRNA-Val [K14237]
  NAS2_1472: tRNA-Val [K14237]
